One subsystem of EMBL GEMs Gracilibacillus ureilyticus CGMCC 1 7727, a genome-scale metabolic model of Gracilibacillus ureilyticus CGMCC 1 7727: 6 reactions and 5 genes.
The model file names no subsystems; reactions are grouped by the subsystem or pathway that their identifiers have in BiGG, VMH, KEGG or MetaCyc, so a group may be only a fragment of its pathway.

1. Adenylate kinase (Inorganic triphosphate), EC 2.7.4.3
   AMP + Inorganic triphosphate <-> ADP + Diphosphate  (cytosol)
   Genes: WP_089743737.1

2. CMP deaminase, EC 3.5.4.12
   CMP + H+ + H2O -> Ammonium + UMP  (cytosol)
   Genes: WP_089738691.1

3. CTP synthase  NH3, EC 6.3.4.2
   ATP + Ammonium + UTP -> ADP + CTP + 2 H+ + Phosphate  (cytosol)
   Genes: WP_089744406.1

4. 5-Methylcytosine aminohydrolase, EC 3.5.4.1
   H+ + H2O + 5-Methylcytosine <-> Ammonium + Thymine  (cytosol)
   Genes: WP_089743279.1

5. Nicotinamide adenine dinucleotide phosphate cyclase
   NADP+ -> NMN + 3',5'-cyclic adenosine monophosphate-2'-phosphate  (cytosol)
   Genes: WP_089739706.1

6. 3',5'-cyclic adenylate-2'-phosphate 2'-phosphatase
   H2O + 3',5'-cyclic adenosine monophosphate-2'-phosphate -> CAMP + H+ + Phosphate  (cytosol)

Genes: WP_089743737.1, WP_089738691.1, WP_089744406.1, WP_089743279.1, WP_089739706.1

Subsystem: Nucleotide Metabolism